O-Antigen nucleotide sugar biosynthesis - Aquifex aeolicus
KEGG pathway aae00541
Organism: Aquifex aeolicus (Prokaryotes > Bacteria > Aquificota > Aquifex)
Derived from the reference map by orthology, which does not show that the pathway is active here.
Class: Metabolism > Glycan biosynthesis and metabolism

## CMP-KDO biosynthesis, ribulose-5P => CMP-KDO (module M00063, complete in this genome)
Step 1: D-Ribulose 5-phosphate <=> D-Arabinose 5-phosphate. D-Arabinose 5-phosphate <=> D-Ribulose 5-phosphate (R01530, EC 5.3.1.13). Catalysed by arabinose-5-phosphate isomerase: kpsF (aq_1546).
Step 2: D-Arabinose 5-phosphate => 3-Deoxy-D-manno-octulosonate 8-phosphate. 3-Deoxy-D-manno-octulosonate 8-phosphate + Orthophosphate <=> Phosphoenolpyruvate + D-Arabinose 5-phosphate + H2O (R03254, EC 2.5.1.55). Catalysed by 2-dehydro-3-deoxyphosphooctonate aldolase (KDO 8-P synthase): kdsA (aq_085).
Step 3: 3-Deoxy-D-manno-octulosonate 8-phosphate => 3-Deoxy-D-manno-octulosonate. 3-Deoxy-D-manno-octulosonate 8-phosphate + H2O <=> 3-Deoxy-D-manno-octulosonate + Orthophosphate (R03350, EC 3.1.3.45). Catalysed by 3-deoxy-D-manno-octulosonate 8-phosphate phosphatase (KDO 8-P phosphatase): aq_2171.
Step 4: 3-Deoxy-D-manno-octulosonate => CMP-3-deoxy-D-manno-octulosonate. CTP + 3-Deoxy-D-manno-octulosonate <=> Diphosphate + CMP-3-deoxy-D-manno-octulosonate (R03351, EC 2.7.7.38). Catalysed by 3-deoxy-manno-octulosonate cytidylyltransferase (CMP-KDO synthetase): kpsU (aq_692).

## ADP-LDmanHep biosynthesis, sedoheptulose-7P => ADP-LDmanHep (module M00064, partly present)
Step 1: Sedoheptulose 7-phosphate <=> D-glycero-beta-D-manno-Heptose 7-phosphate (R05645, EC 5.3.1.28). Catalysed by D-sedoheptulose 7-phosphate isomerase: gmhA (aq_908).
Step 2: D-glycero-beta-D-manno-Heptose 7-phosphate => D-glycero-beta-D-manno-Heptose 1,7-bisphosphate. ATP + D-glycero-beta-D-manno-Heptose 7-phosphate <=> ADP + D-glycero-beta-D-manno-Heptose 1,7-bisphosphate (R05646, EC 2.7.1.167). Catalysed by D-glycero-beta-D-manno-heptose-7-phosphate kinase: rfaE (aq_565).
Step 3: D-glycero-beta-D-manno-Heptose 1,7-bisphosphate => D-glycero-beta-D-manno-Heptose 1-phosphate. Reaction R05647. No gene is listed for this step.
Step 4: D-glycero-beta-D-manno-Heptose 1-phosphate => ADP-D-glycero-beta-D-manno-heptose. ATP + D-glycero-beta-D-manno-Heptose 1-phosphate <=> Diphosphate + ADP-D-glycero-beta-D-manno-heptose (R05644, EC 2.7.7.70). Catalysed by D-glycero-beta-D-manno-heptose 1-phosphate adenylyltransferase: tagD1 (aq_185).
Step 5: ADP-D-glycero-beta-D-manno-heptose <=> ADP-L-glycero-beta-D-manno-heptose (R05176, EC 5.1.3.20). Catalysed by ADP-L-glycero-D-manno-heptose 6-epimerase: rfaD (aq_344).

## Further reactions
  UDP-glucose => UDP-glucuronate. UDP-glucose + H2O + 2 NAD+ <=> UDP-glucuronate + 2 NADH + 2 H+ (R00286, EC 1.1.1.22). Catalysed by UDPglucose 6-dehydrogenase: nsd (aq_024).
  Sedoheptulose 7-phosphate <=> D-glycero-alpha-D-manno-Heptose 7-phosphate (R09769, EC 5.3.1.28). Catalysed by D-sedoheptulose 7-phosphate isomerase: gmhA.
  GDP-mannose => GDP-4-dehydro-6-deoxy-D-mannose. GDP-mannose <=> GDP-4-dehydro-6-deoxy-D-mannose + H2O (R00888, EC 4.2.1.47). Catalysed by GDPmannose 4,6-dehydratase: rfbD (aq_1082).
  D-Mannose 1-phosphate <=> GDP-mannose. GTP + D-Mannose 1-phosphate <=> Diphosphate + GDP-mannose (R00885, EC 2.7.7.13). Catalysed by mannose-1-phosphate guanylyltransferase / mannose-6-phosphate isomerase: xanB (aq_589); mannose-1-phosphate guanylyltransferase / phosphomannomutase: mpg (aq_718).
  D-Glucose 1-phosphate <=> UDP-glucose. UTP + D-Glucose 1-phosphate <=> Diphosphate + UDP-glucose (R00289, EC 2.7.7.9). Catalysed by UTP--glucose-1-phosphate uridylyltransferase: galF (aq_1705).
  N-Acetyl-alpha-D-glucosamine 1-phosphate => UDP-N-acetyl-alpha-D-glucosamine. UTP + N-Acetyl-alpha-D-glucosamine 1-phosphate <=> Diphosphate + UDP-N-acetyl-alpha-D-glucosamine (R00416, EC 2.7.7.23). Catalysed by bifunctional UDP-N-acetylglucosamine pyrophosphorylase / glucosamine-1-phosphate N-acetyltransferase: glmU (aq_607).

## Modules complete in this genome
  CMP-KDO biosynthesis, ribulose-5P => CMP-KDO (M00063)
